Malonyl-CoA biosynthesis in Pectinatus brassicae

Class: Lipid metabolism. Proteins placed by automatic annotation (unreviewed entries).

Sub-pathway: malonyl-CoA from acetyl-CoA
Step 1 of 1: biotin carboxylase (EC 6.3.4.14). Genes: HNR32_002126 (A0A840UGU8)
  N(6)-biotinyl-L-lysyl-[protein] + hydrogencarbonate + ATP = N(6)-carboxybiotinyl-L-lysyl-[protein] + ADP + phosphate + H(+) [RHEA:13501]
